C16orf78
Organism: Homo sapiens
Evidence: text mining, prediction, high-throughput screens or automatic expansion of pathway diagrams; not curated as such by hand
Identifier: Q8WTQ4
Protein name: Uncharacterized protein C16orf78

Text-mined or predicted regulation:
- Transcription factors without a cited paper, each regulates transcription of C16orf78: CTCF, EGR1, FOXP1, HNF4A, PRDM14, ZNF263 [PAZAR, DoRothEA confidence D]; E2F1 [RegNetwork, TRED, DoRothEA confidence D]

Intercellular roles and location: intracellular